Pathway: Thiamine metabolism - Trachemys scripta elegans (red-eared slider)
KEGG pathway tst00730
Organism: Trachemys scripta elegans (red-eared slider) (Eukaryotes > Animals > Reptiles > Testudines)
The steps and any description are KEGG's general ones. This genome's genes are matched to them by orthology.
Class: Metabolism > Metabolism of cofactors and vitamins

## Reactions
Thiamin monophosphate => Thiamine. Thiamin monophosphate + H2O <=> Thiamine + Orthophosphate (R02135, EC 3.1.3.1, 3.1.3.2). Catalysed by alkaline phosphatase: ALPL (117867942), 117882668, 117883315; low molecular weight phosphotyrosine protein phosphatase: ACP1 (117875261).
Thiamine => Thiamin diphosphate. ATP + Thiamine <=> AMP + Thiamin diphosphate (R00619, EC 2.7.6.2). Catalysed by thiamine pyrophosphokinase: TPK1 (117872622).
Thiamin diphosphate => Thiamin monophosphate. Thiamin diphosphate + H2O <=> Thiamin monophosphate + Orthophosphate (R00615, EC 3.6.1.15). Catalysed by nucleoside-triphosphatase: NTPCR (117874708).
Thiamin diphosphate => Thiamin triphosphate. Thiamin diphosphate + ADP <=> Thiamin triphosphate + AMP (R11319, EC 2.7.4.3). Catalysed by adenylate kinase: AK8 (117867141), AK2 (117868274), 117873713, AK7 (117876162), AK5 (117881412), AK4 (117881626), 117888715, AK1 (117889517).
[Enzyme]-cysteine + L-Cysteine => [Enzyme]-S-sulfanylcysteine. [Enzyme]-cysteine + L-Cysteine <=> [Enzyme]-S-sulfanylcysteine + L-Alanine (R07460, EC 2.8.1.7). Catalysed by cysteine desulfurase: NFS1 (117885604).
